# il17ra
Organism: Xenopus tropicalis

Ligands in cell-cell communication lists:
1. il17bl: listed by ConnectomeDB2025; inferred from the human pair; PMID 10749887
2. il17c: listed by ConnectomeDB2025; inferred from the human pair; PMID 21993848
3. il17f.L: listed by ConnectomeDB2025; inferred from the human pair; PMID 18684971
4. rfx1: listed by ConnectomeDB2025; inferred from the human pair; PMID 11058597